A KEGG organism pathway
Organism: Halococcoides cellulosivorans (Prokaryotes > Archaea > Methanobacteriota > Halococcoides)
Projected from a reference pathway through KEGG orthologs, so not all of it need apply to this organism.

Reaction sequence 1
Step 1: L-Serine => O-Acetyl-L-serine. L-Serine + Acetyl-CoA <=> O-Acetyl-L-serine + CoA (R00586, EC 2.3.1.30). Catalysed by serine O-acetyltransferase: cysE (HARCEL1_08985).
Step 2: O-Acetyl-L-serine + Hydrogen sulfide => L-Cysteine. O-Acetyl-L-serine + Hydrogen sulfide <=> L-Cysteine + Acetate (R00897, EC 2.5.1.47). Catalysed by cysteine synthase: HARCEL1_06255, cysK (HARCEL1_09595).

Further reactions
* 3'-Phosphoadenylyl sulfate => Sulfite. Thioredoxin + 3'-Phosphoadenylyl sulfate <=> Thioredoxin disulfide + Sulfite + Adenosine 3',5'-bisphosphate (R02021, EC 1.8.4.8). Catalysed by phosphoadenosine phosphosulfate reductase: HARCEL1_00045.
* Hydrogen sulfide => Polysulfide. n Hydrogen sulfide + n Quinone <=> Polysulfide + n Hydroquinone (R10152, EC 1.8.5.4). Catalysed by sulfide:quinone oxidoreductase: HARCEL1_01400.
* Thiosulfate => Sulfite. Thiosulfate + Cyanide ion <=> Sulfite + Thiocyanate (R01931, EC 2.8.1.1). Catalysed by thiosulfate/3-mercaptopyruvate sulfurtransferase: HARCEL1_01220, HARCEL1_05300.
* L-Homoserine => O-Succinyl-L-homoserine. Succinyl-CoA + L-Homoserine <=> CoA + O-Succinyl-L-homoserine (R01777, EC 2.3.1.46). Catalysed by homoserine O-acetyltransferase/O-succinyltransferase: HARCEL1_06680.

This pathway is Sulfur metabolism - Halococcoides cellulosivorans.
KEGG pathway harc00920
Class: Metabolism > Energy metabolism

Sulfur is an essential element for life and the metabolism of organic sulfur compounds plays an important role in the global sulfur cycle. Sulfur occurs in various oxidation states ranging from +6 in sulfate to -2 in sulfide (H2S). Sulfate reduction can occur in both an energy consuming assimilatory pathway and an energy producing dissimilatory pathway. The assimilatory pathway, which is found in a wide range of organisms, produces reduced sulfur compounds for the biosynthesis of S-containing amino acids and does not lead to direct excretion of sulfide. In the dissimilatory pathway, which is restricted to obligatory anaerobic bacterial and archaeal lineages, sulfate (or sulfur) is the terminal electron acceptor of the respiratory chain producing large quantities of inorganic sulfide. Both pathways start from the activation of sulfate by reaction with ATP to form adenylyl sulfate (APS). In the assimilatory pathway APS is converted to 3'-phosphoadenylyl sulfate (PAPS) and then reduced to sulfite, and sulfite is further reduced to sulfide by the assimilatory sulfite reductase. In the dissimilatory pathway APS is directly reduced to sulfite, and sulfite is further reduced to sulfide by the dissimilatory sulfite reductase. The capacity for oxidation of sulfur is quite widespread among bacteria and archaea, comprising phototrophs and chemolithoautotrophs. The SOX (sulfur-oxidation) system is a well-known sulfur oxidation pathway and is found in both photosynthetic and non-photosynthetic sulfur-oxidizing bacteria. Green sulfur bacteria and purple sulfur bacteria carry out anoxygenic photosynthesis with reduced sulfur compounds such as sulfide and elemental sulfur, as well as thiosulfate (in some species with the SOX system), as the electron donor for photoautotrophic growth. In some chemolithoautotrophic sulfur oxidizers (such as Thiobacillus denitrificans), it has been suggested that dissimilatory sulfur reduction enzymes operate in the reverse direction, forming a sulfur oxidation pathway from sulfite to APS and then to sulfate.

Modules complete in this genome
* Cysteine biosynthesis, serine => cysteine (M00021)
